Organism: Bifidobacterium tissieri. Proteins placed by automatic annotation (unreviewed entries).

Sub-pathway: iminoaspartate from L-aspartate (oxidase route)
Step 1 of 1: L-aspartate oxidase (EC 1.4.3.16). Genes: BTIS_1002 (A0A261FF14)
  L-aspartate + O2 = iminosuccinate + H2O2 [RHEA:25876]

Sub-pathway: nicotinate D-ribonucleotide from nicotinate
Step 1 of 1: nicotinate phosphoribosyltransferase (EC 6.3.4.21). Genes: BTIS_0115 (A0A261FJP6)
  5-phospho-alpha-D-ribose 1-diphosphate + nicotinate + ATP + H2O = nicotinate beta-D-ribonucleotide + ADP + phosphate + diphosphate [RHEA:36163]

Sub-pathway: quinolinate from iminoaspartate
Step 1 of 1: quinolinate synthase (EC 2.5.1.72). Genes: nadA (BTIS_1001, A0A261FF00)
  iminosuccinate + dihydroxyacetone phosphate = quinolinate + phosphate + 2 H2O + H(+) [RHEA:25888]

Sub-pathway: nicotinate D-ribonucleotide from quinolinate
Step 1 of 1: nicotinate-nucleotide diphosphorylase (carboxylating) (EC 2.4.2.19). Genes: BTIS_1003 (A0A261FF44)
  nicotinate beta-D-ribonucleotide + CO2 + diphosphate = quinolinate + 5-phospho-alpha-D-ribose 1-diphosphate + 2 H(+) [RHEA:12733]

Sub-pathway: deamido-NAD(+) from nicotinate D-ribonucleotide
Step 1 of 1: nicotinate-nucleotide adenylyltransferase (EC 2.7.7.18). Genes: nadD (BTIS_1144, A0A261FG03)
  nicotinate beta-D-ribonucleotide + ATP + H(+) = deamido-NAD(+) + diphosphate [RHEA:22860]

Sub-pathway: NAD(+) from deamido-NAD(+) (L-Gln route)
Step 1 of 1: NAD(+) synthase (glutamine-hydrolyzing) (EC 6.3.5.1). Genes: nadE (BTIS_2023, A0A261F929)
  deamido-NAD(+) + L-glutamine + ATP + H2O = L-glutamate + AMP + diphosphate + NAD(+) + H(+) [RHEA:24384]

Pathway: NAD(+) biosynthesis (cofactor biosynthesis) in Bifidobacterium tissieri.
